# Protein processing in endoplasmic reticulum - Paraburkholderia bryophila
KEGG pathway pbry04141
Organism: Paraburkholderia bryophila (Prokaryotes > Bacteria > Betaproteobacteria > Paraburkholderia)
Projected from a reference pathway through KEGG orthologs, so not all of it need apply to this organism.
Class: Genetic Information Processing > Folding, sorting and degradation

Genes
  htpG (NDK50_04730): molecular chaperone HtpG [K04079]
  NDK50_15015: Hsp20/alpha crystallin family protein [K13993]
  NDK50_15025: Hsp20/alpha crystallin family protein [K13993]
